methyl indole-3-acetate interconversion

Organism: Kalanchoe laxiflora
Source: KlaxifloraCyc enzyme list, placed on PMN pathways by enzyme name (computationally predicted pathway/genome database)

Reaction steps:
1. S-adenosyl-L-methionine + (indol-3-yl)acetate => methyl (indol-3-yl)acetate + S-adenosyl-L-homocysteine (EC 2.1.1.278; RXN-9825)
   enzyme: indole-3-acetate carboxyl methyltransferase, encoded by Kalax.0085s0088
   follows step 2
2. methyl (indol-3-yl)acetate + H2O => H+ + (indol-3-yl)acetate + methanol (EC 3.1.1.1; RXN-10711)
   no enzyme is linked to this step in the database

Genes (1): Kalax.0085s0088

Identifier: PWY-6303
Synonyms: MeIAA interconversion; Methyl IAA biosynthesis
Pathway class: Auxin Biosynthesis; Metabolite Interconversion
Linked pathways: (indol-3-yl)acetate -> indole-3-acetate biosynthesis II
Evidence in the reference record: experimental
References: PMID 16169896, 18467465

Summary (from the reference record of this pathway):
Indole-3-acetic acid (IAA) is an abundant form of the potent phytohormone auxin. It affects many aspects of plant growth and development and also participates in responses to biotic and abiotic stimuli [PMID 15749753, 18541211]. IAA can be conjugated to a number of small molecules, including sugars and amino acids and it can be modified with additional functional groups, including a methyl group. All of these additions, including methylation, can affect the biological activity and biochemical properties of this important hormone [PMID 15749753]. The biological relevance of methyl IAA (MeIAA) is still under investigation. The addition of a methyl group to IAA converts it from an acid to a nonpolar compound and should enable it to cross membranes more easily. [PMID 18467465]. Some experiments suggest that MeIAA is an inactive form of IAA [PMID 18467465]. On the other hand, several studies have shown that the exogenous application of MeIAA can cause auxin-like phenotypic changes in plants, and, in some cases, the phenotypes are even stronger than when IAA is applied directly [PMID 16169896, 17926040]. Therefore, if MeIAA is inactive, this suggests that plants must have adequate levels of MeIAA methylesterase activity to convert exogenously applied MeIAA to IAA. Endogenous MeIAA, like methyl salicylate [PMID 17916738], may be a transport form of the hormone that is moved from its site of production to a site of auxin activity and then transformed into active IAA by methylesterases [PMID 18467465]. MeIAA is difficult to detect in plants [PMID 16169896, 18467465], and this compound only accumulates at very low levels in Arabidopsis [PMID 18367217] however it has been observed in a number of plant species (catalogued in KNApSAcK). In addition, the phenotypic effects caused by changes the levels of IAMT or MES activity in plants argue that this pathway is important for normal plant growth and development [PMID 16169896, 18467465]. Additional work will be needed to clarify the biological role of MeIAA and to identify the taxonomic distribution of this pathway that can reversibly methylate an important regulator of plant growth, development, and environmental response. Please note: Neither MeIAA nor MeIAA methylesterase activity have been experimentally verified in Populus trichocarpa or Picea glauca even though both have active IAA methyltransferases [PMID 17499822, 19369216]. However, it seems likely that the back reaction occurs. Notably, Populus trichocarpa and other Picea species do have predicted proteins with high similarity to the MeIAA methylesterase from Arabidopsis.
